One subsystem of EMBL GEMs Pseudonocardia asaccharolytica DSM 44247 NBRC 16224, a genome-scale metabolic model of Pseudonocardia asaccharolytica DSM 44247 NBRC 16224: 54 reactions and 56 genes.
The model file names no subsystems; reactions are grouped by the subsystem or pathway that their identifiers have in BiGG, VMH, KEGG or MetaCyc, so a group may be only a fragment of its pathway.

reaction | equation | compartment | EC | gene rule | PMID
N-Acetyl-D-glucosamine transport via PEP:Pyr PTS | Phosphoenolpyruvate [cytosol] + N-Acetyl-D-glucosamine [extracellular space] → N-Acetyl-D-glucosamine 6-phosphate [cytosol] + Pyruvate [cytosol] | several | - | - | -
ACYSBMNt | Acetyl-cystine-bimane [cytosol] ⇌ Acetyl-cystine-bimane [extracellular space] | several | - | - | -
L-arabinose transport via proton symport | L-Arabinose [extracellular space] + H+ [extracellular space] ⇌ L-Arabinose [cytosol] + H+ [cytosol] | several | - | - | -
BMNt | Bimane [cytosol] ⇌ Bimane [extracellular space] | several | - | - | -
Butanesulfonate transport via ABC system | ATP [cytosol] + H2O [cytosol] + Butanesulfonate [extracellular space] → ADP [cytosol] + H+ [cytosol] + Phosphate [cytosol] + Butanesulfonate [cytosol] | several | - | - | -
Calcium efflux  via ABC system | ATP [cytosol] + Calcium [cytosol] + H2O [cytosol] → ADP [cytosol] + H+ [cytosol] + Phosphate [cytosol] + Calcium [extracellular space] | several | 3.6.3, 3.6.3.8 | WP_084795916.1 | -
Calcium transport inout via proton antiporter | Calcium [cytosol] + H+ [extracellular space] ⇌ H+ [cytosol] + Calcium [extracellular space] | several | - | - | -
Choline transport via ABC system | ATP [cytosol] + H2O [cytosol] + Choline [extracellular space] → ADP [cytosol] + Choline [cytosol] + H+ [cytosol] + Phosphate [cytosol] | several | - | WP_028929484.1 and WP_028929485.1 and WP_028929486.1 and WP_028929487.1 | -
Chloride transport via proton antiport (2:1) (periplasm) | H+ [cytosol] + 2 Chloride [extracellular space] ⇌ 2 Chloride [cytosol] + H+ [extracellular space] | several | - | - | -
L-carnitine transport via ABC system | ATP [cytosol] + H2O [cytosol] + L-Carnitine [extracellular space] → ADP [cytosol] + L-Carnitine [cytosol] + H+ [cytosol] + Phosphate [cytosol] | several | - | WP_028929484.1 and WP_028929485.1 and WP_028929486.1 and WP_028929487.1 | -
Iron (III) transport via ABC system | ATP [cytosol] + H2O [cytosol] + Fe3+ [extracellular space] → ADP [cytosol] + Fe3+ [cytosol] + H+ [cytosol] + Phosphate [cytosol] | several | 3.6.3.30 | (WP_028930699.1 and WP_051233132.1 and WP_084796165.1) or (WP_028930699.1 and WP_051233222.1 and WP_084796165.1) | -
Iron  III  dicitrate transport via ABC system | ATP [cytosol] + H2O [cytosol] + 2 Citrate [extracellular space] + Fe3+ [extracellular space] → ADP [cytosol] + 2 Citrate [cytosol] + Fe3+ [cytosol] + H+ [cytosol] + Phosphate [cytosol] | several | - | WP_028928866.1 and WP_028928867.1 and WP_028928868.1 | -
D galactose transport in via proton symport | D-Galactose [extracellular space] + H+ [extracellular space] → D-Galactose [cytosol] + H+ [cytosol] | several | - | WP_028931691.1 | -
D-glucose transport via ABC system | ATP [cytosol] + H2O [cytosol] + D-Glucose [extracellular space] → ADP [cytosol] + D-Glucose [cytosol] + H+ [cytosol] + Phosphate [cytosol] | several | 3.6.3.17 | WP_028929052.1 and WP_028929053.1 and WP_051232298.1 | -
D-glucuronate transport via proton symport, reversible | D-Glucuronate [extracellular space] + H+ [extracellular space] ⇌ D-Glucuronate [cytosol] + H+ [cytosol] | several | - | - | -
L-glutamine transport via ABC system | ATP [cytosol] + H2O [cytosol] + L-Glutamine [extracellular space] → ADP [cytosol] + L-Glutamine [cytosol] + H+ [cytosol] + Phosphate [cytosol] | several | 3.6.3.21 | WP_028929847.1 and WP_028929848.1 and WP_028929849.1 and WP_028929850.1 | -
L-glutamate transport via ABC system | ATP [cytosol] + H2O [cytosol] + L-Glutamate [extracellular space] → ADP [cytosol] + L-Glutamate [cytosol] + H+ [cytosol] + Phosphate [cytosol] | several | 3.6.3.21 | WP_028930934.1 and WP_028930935.1 | -
Glycine betaine transport via ABC system | ATP [cytosol] + H2O [cytosol] + Glycine betaine [extracellular space] → ADP [cytosol] + Glycine betaine [cytosol] + H+ [cytosol] + Phosphate [cytosol] | several | - | WP_028929484.1 and WP_028929485.1 and WP_028929486.1 and WP_028929487.1 | -
Glycine betaine transport via proton symport, reversible | Glycine betaine [extracellular space] + H+ [extracellular space] ⇌ Glycine betaine [cytosol] + H+ [cytosol] | several | - | - | -
Glycogen transport in | Glycogen [extracellular space] → Glycogen [cytosol] | several | - | - | -
Hexanesulfonate transport via ABC system | ATP [cytosol] + H2O [cytosol] + Hexanesulfonate [extracellular space] → ADP [cytosol] + H+ [cytosol] + Phosphate [cytosol] + Hexanesulfonate [cytosol] | several | - | - | -
L LACt3 | L-Lactate [cytosol] + H+ [extracellular space] → H+ [cytosol] + L-Lactate [extracellular space] | several | - | WP_028931466.1 | -
L lysine transport out via proton antiport reversible | L-Lysine [cytosol] + H+ [extracellular space] → H+ [cytosol] + L-Lysine [extracellular space] | several | - | WP_028931386.1 | -
Maltose transport via ABC system | ATP [cytosol] + H2O [cytosol] + Maltose [extracellular space] → ADP [cytosol] + H+ [cytosol] + Maltose [cytosol] + Phosphate [cytosol] | several | 3.6.3.19 | WP_028929052.1 and WP_028929053.1 and WP_051232298.1 | -
MALTHPabc | ATP [cytosol] + H2O [cytosol] + Maltoheptaose [extracellular space] → ADP [cytosol] + H+ [cytosol] + Maltoheptaose [cytosol] + Phosphate [cytosol] | several | - | WP_028929052.1 and WP_028929053.1 and WP_051232298.1 | -
Magnesium transport in/out via permease (no H+) | Magnesium [extracellular space] → Magnesium [cytosol] | several | - | WP_028929057.1 or WP_084795898.1 | -
Manganese transport via ABC system | ATP [cytosol] + H2O [cytosol] + Mn2+ [extracellular space] → ADP [cytosol] + H+ [cytosol] + Mn2+ [cytosol] + Phosphate [cytosol] | several | 3.6.3.35 | WP_028930833.1 and WP_028930834.1 and WP_037057498.1 and WP_051233206.1 | -
Methanesulfonate transport via ABC system | ATP [cytosol] + H2O [cytosol] + Methanesulfonate [extracellular space] → ADP [cytosol] + H+ [cytosol] + Methanesulfonate [cytosol] + Phosphate [cytosol] | several | - | - | -
Sodium proton antiporter (H:NA is 2) | Sodium [cytosol] + 2 H+ [extracellular space] → 2 H+ [cytosol] + Sodium [extracellular space] | several | - | WP_084795926.1 | -
Nitrate transport in via nitrite antiport | Nitrite [cytosol] + Nitrate [extracellular space] → Nitrate [cytosol] + Nitrite [extracellular space] | several | - | WP_037057984.1 | -
O-antigen unit (O5) translocase | H+ [periplasm] + Undecaprenyl diphosphate galactose-rhamnose-mannose-abequose-acetyl [cytosol] → H+ [cytosol] + Undecaprenyl diphosphate galactose-rhamnose-mannose-abequose-acetyl [periplasm] | several | - | - | -
O-antigen unit (O5) translocase | Undecaprenyl diphosphate galactose-rhamnose-mannose-abequose-acetyl [periplasm] → Undecaprenyl diphosphate galactose-rhamnose-mannose-abequose-acetyl [extracellular space] | several | - | - | -
PACt2r | H+ [extracellular space] + Phenylacetic acid [extracellular space] ⇌ H+ [cytosol] + Phenylacetic acid [cytosol] | several | - | - | -
Phosphate transport via ABC system | ATP [cytosol] + H2O [cytosol] + Phosphate [extracellular space] → ADP [cytosol] + H+ [cytosol] + 2 Phosphate [cytosol] | several | 3.6.3.27 | WP_028931292.1 | -
L-proline transport via ABC system | ATP [cytosol] + H2O [cytosol] + L-Proline [extracellular space] → ADP [cytosol] + H+ [cytosol] + Phosphate [cytosol] + L-Proline [cytosol] | several | - | WP_028929484.1 and WP_028929485.1 and WP_028929486.1 and WP_028929487.1 | -
D-ribose transport via ABC system | ATP [cytosol] + H2O [cytosol] + D-Ribose [extracellular space] → ADP [cytosol] + H+ [cytosol] + Phosphate [cytosol] + D-Ribose [cytosol] | several | 3.6.3.17 | WP_028929052.1 and WP_028929053.1 and WP_051232298.1 | -
L-serine transport via ABC system (periplasm) | ATP [cytosol] + H2O [cytosol] + L-Serine [periplasm] → ADP [cytosol] + H+ [cytosol] + Phosphate [cytosol] + L-Serine [cytosol] | several | - | WP_028929727.1 and WP_037056560.1 and WP_037056564.1 and WP_084795995.1 and WP_084795996.1 | -
SKMt2 | H+ [extracellular space] + Shikimate [extracellular space] ⇌ H+ [cytosol] + Shikimate [cytosol] | several | - | WP_051233140.1 | -
Sulfate transport in via proton symport | H+ [extracellular space] + Sulfate [extracellular space] → H+ [cytosol] + Sulfate [cytosol] | several | - | WP_028928889.1 or WP_051233387.1 | -
Sulfur diffusion | Sulfur [extracellular space] ⇌ Sulfur [cytosol] | several | - | none (spontaneous) | -
Sulfate transport via ABC system | ATP [cytosol] + H2O [cytosol] + Sulfate [extracellular space] → ADP [cytosol] + H+ [cytosol] + Phosphate [cytosol] + Sulfate [cytosol] | several | 3.6.3.25 | WP_084796305.1 | -
Taurine transport via ABC system | ATP [cytosol] + H2O [cytosol] + Taurine [extracellular space] → ADP [cytosol] + H+ [cytosol] + Phosphate [cytosol] + Taurine [cytosol] | several | 3.6.3.36 | - | -
L threonine reversible transport via proton symport | H+ [extracellular space] + L-Threonine [extracellular space] ⇌ H+ [cytosol] + L-Threonine [cytosol] | several | - | WP_051232257.1 | -
Trehalose  transport via ABC system | ATP [cytosol] + H2O [cytosol] + Trehalose [extracellular space] → ADP [cytosol] + H+ [cytosol] + Phosphate [cytosol] + Trehalose [cytosol] | several | - | WP_028929052.1 and WP_028929053.1 and WP_051232298.1 | -
Thiosulfate transport via ABC system | ATP [cytosol] + H2O [cytosol] + Thiosulfate [extracellular space] → ADP [cytosol] + H+ [cytosol] + Phosphate [cytosol] + Thiosulfate [cytosol] | several | 3.6.3.25 | WP_084796305.1 | -
D-xylose transport via ABC system | ATP [cytosol] + H2O [cytosol] + D-Xylose [extracellular space] → ADP [cytosol] + H+ [cytosol] + Phosphate [cytosol] + D-Xylose [cytosol] | several | - | WP_028929052.1 and WP_028929053.1 and WP_051232298.1 | -
D-xylose transport in via proton symport | H+ [extracellular space] + D-Xylose [extracellular space] → H+ [cytosol] + D-Xylose [cytosol] | several | - | WP_084796311.1 | -
Cobalt transport via ABC system | ATP [cytosol] + H2O [cytosol] + Co2+ [extracellular space] → ADP [cytosol] + Co2+ [cytosol] + H+ [cytosol] + Phosphate [cytosol] | several | - | WP_028929749.1 and WP_028929750.1 and WP_051232650.1 | -
Cobalt (Co+2) transport via diffusion (extracellular to cytoplasm) | Co2+ [cytosol] ⇌ Co2+ [extracellular space] | several | - | WP_028929057.1 | -
Copper transport via ABC system | ATP [cytosol] + H2O [cytosol] + Cu2+ [extracellular space] → ADP [cytosol] + Cu2+ [cytosol] + H+ [cytosol] + Phosphate [cytosol] | several | 3.6.3.4 | WP_028930759.1 | -
Copper export via ATPase | ATP [cytosol] + Cu2+ [cytosol] + H2O [cytosol] → ADP [cytosol] + H+ [cytosol] + Phosphate [cytosol] + Cu2+ [extracellular space] | several | 3.6.3.4 | WP_028928738.1 or WP_028930759.1 or WP_028931146.1 or WP_084796142.1 | -
Potassium ABC transporter | ATP [cytosol] + H2O [cytosol] + Potassium [extracellular space] → ADP [cytosol] + H+ [cytosol] + Potassium [cytosol] + Phosphate [cytosol] | several | 3.6.3.12 | WP_028929951.1 and WP_028929953.1 and WP_037056728.1 | -
NAKtr | Potassium [cytosol] + Sodium [extracellular space] → Sodium [cytosol] + Potassium [extracellular space] | several | - | WP_028931065.1 | -
Zinc transport out via antiport | Zinc [cytosol] + H+ [extracellular space] + Potassium [extracellular space] → H+ [cytosol] + Potassium [cytosol] + Zinc [extracellular space] | several | - | WP_084796296.1 | -

Subsystem: Transport